Upstream protein: Git2
Organism: Mus musculus (translated from human by orthology)
Modification: phosphorylation
Evidence: text mining, prediction, high-throughput screens or automatic expansion of pathway diagrams; not curated as such by hand; the effect may be indirect

Proteins and sites reported downstream:
1. Pxn: Tyr118 [REACH; PMID 27669437]